MapMan bin: Nutrient uptake > phosphorus assimilation > phosphate uptake > phosphate transporter (PHO1)
Species: Pisum sativum
Database: MapMan bin assignment (PLAZA 5.0)
Identifier: 25.3.2.2
Parent bin: Nutrient uptake > phosphorus assimilation > phosphate uptake

Genes assigned to this bin (8):
Psat0ss9727g0040, Psat2g116160, Psat3g199640, Psat3g199680, Psat3g199720, Psat4g113960, Psat6g104560, Psat6g122480
